One subsystem of AGORA2 Actinomyces graevenitzii C83, a genome-scale metabolic model of Actinomyces graevenitzii C83, version 2.01: 15 reactions and 15 genes.

1. Hexosaminidase, EC 3.2.1.52
   N,N-diacetylchitobiose + H2O <=> 2 N-acetyl-D-glucosamine  (cytosol)
   Genes: g.26676.CDS.1603 or g.26676.CDS.1211
   MetaNetX MNXR5635

2. N-Acetylglucosamine 2-Epimerase, EC 5.1.3.8
   N-acetyl-D-glucosamine <=> N-acetyl-D-mannosamine  (cytosol)
   Genes: g.26676.CDS.1615
   KEGG R01207; MetaNetX MNXR95247

3. N-acetylneuraminate synthase, EC 2.5.1.56, 4.1.3.19
   N-acetyl-D-mannosamine + H2O + Phosphoenolpyruvate => N-acetylneuraminate + phosphate  (cytosol)
   Genes: g.26676.CDS.1645
   MetaNetX MNXR26433

4. CMP Sialic Acid Synthase, EC 2.7.7.43
   N-acetylneuraminate + CTP => CMP-N-acetyl-beta-neuraminate(2-) + Diphosphate  (cytosol)
   Genes: g.26676.CDS.1032
   MetaNetX MNXR68555

5. UDP-N-acetyl-D-glucosamine 2-epimerase (Hydrolysis), EC 3.2.1.183, 5.1.3.14, 5.1.3.7
   H2O + UDP-N-acetyl-alpha-D-glucosamine(2-) <=> N-acetyl-D-mannosamine + H+ + UDP  (cytosol)
   Genes: g.26676.CDS.155
   KEGG R00414; MetaNetX MNXR105025

6. N-Acetylglucosamine Kinase, EC 2.7.1.59
   N-acetyl-D-glucosamine + ATP => N-acetyl-D-glucosamine 6-phosphate(2-) + ADP + H+  (cytosol)
   Rhea 17420; KEGG R01201; MetaNetX MNXR95249

7. N-Acetylglucosamine-6-Phosphate Deacetylase, EC 3.5.1.25
   N-acetyl-D-glucosamine 6-phosphate(2-) + H2O => Acetate + D-Glucosamine 6-phosphate  (cytosol)
   Genes: g.26676.CDS.1069
   Rhea 22939; KEGG R02059; MetaNetX MNXR95528

8. Glucosamine-6-Phosphate Deaminase, EC 3.5.99.6
   D-Glucosamine 6-phosphate + H2O => D-Fructose 6-phosphate + Ammonium  (cytosol)
   Genes: g.26676.CDS.640
   Rhea 12175; KEGG R00765; MetaNetX MNXR99905

9. Glutamine-Fructose-6-Phosphate Transaminase, EC 2.6.1.16
   D-Fructose 6-phosphate + L-glutamine => D-Glucosamine 6-phosphate + L-glutamate  (cytosol)
   Genes: 435830.3.1520.peg
   MetaNetX MNXR100107

10. N-acetylmannosamine 6-phosphate epimerase, EC 5.1.3.9
   N-acetyl-D-mannosamine 6-phosphate(2-) <=> N-acetyl-D-glucosamine 6-phosphate(2-)  (cytosol)
   Genes: g.26676.CDS.831
   MetaNetX MNXR81674

11. UDP-N-Acetylglucosamine Diphosphorylase, EC 2.7.7.23
   N-Acetyl-D-glucosamine 1-phosphate + H+ + UTP => Diphosphate + UDP-N-acetyl-alpha-D-glucosamine(2-)  (cytosol)
   Genes: 435830.3.1706_5_4.peg or 435830.3.825_5_4.peg
   MetaNetX MNXR105033

12. UDP-N-acetylglucosamine 2-epimerase, EC 5.1.3.14
   UDP-N-acetyl-alpha-D-glucosamine(2-) <=> UDP-N-acetyl-D-mannosamine  (cytosol)
   Genes: g.26676.CDS.155
   MetaNetX MNXR55976

13. beta-1,4-N-acetylmannosaminyltransferase, EC 2.4.1.187
   UDP-N-acetyl-D-mannosamine + Undecaprenyl diphospho N-acetyl-glucosamine <=> N-Acetyl-beta-D-mannosaminyl-1,4-N-acetyl-D- glucosaminyldiphosphoundecaprenol + H+ + UDP  (cytosol)
   MetaNetX MNXR71097

14. UDP-N-Acetylglucosamine 4-Epimerase, EC 5.1.3.7
   UDP-N-acetyl-alpha-D-glucosamine(2-) <=> UDP-N-acetyl-D-galactosamine(2-)  (cytosol)
   Genes: g.26676.CDS.144 or g.26676.CDS.899
   MetaNetX MNXR55978

15. UDP-N-acetylglucosamine 1-carboxyvinyltransferase (EC 2.5.1.7)
   Phosphoenolpyruvate + UDP-N-acetyl-alpha-D-glucosamine(2-) <=> phosphate + UDP-N-acetyl-3-O-(1-carboxyvinyl)-D-glucosamine  (cytosol)
   Genes: g.26676.CDS.101
   MetaNetX MNXR55980

Subsystem: Aminosugar metabolism